Organism: Sulfurimonas sediminis. Proteins placed by automatic annotation (unreviewed entries).

Member: anhydro-N-acetylmuramic acid kinase (EC 2.7.1.170). Genes: anmK (FJR45_11440, A0A7M1B454)
  1,6-anhydro-N-acetyl-beta-muramate + ATP + H2O = N-acetyl-D-muramate 6-phosphate + ADP + H(+) [RHEA:24952]

Pathway: 1,6-anhydro-N-acetylmuramate degradation (amino-sugar metabolism) in Sulfurimonas sediminis.
